Pinene, camphor and geraniol degradation - Luteibacter aegosomatissinici
KEGG pathway laeo00907
Organism: Luteibacter aegosomatissinici (Prokaryotes > Bacteria > other Gammaproteobacteria > Luteibacter)
Derived from the reference map by orthology, which does not show that the pathway is active here.
Only part of this genome's gene assignments is listed here.
Class: Metabolism > Metabolism of terpenoids and polyketides

Reactions
- (2E)-5-Methylhexa-2,4-dienoyl-CoA => 3-Hydroxy-5-methylhex-4-enoyl-CoA. (2E)-5-Methylhexa-2,4-dienoyl-CoA + H2O <=> 3-Hydroxy-5-methylhex-4-enoyl-CoA (R08093, EC 4.2.1.17). Catalysed by 3-hydroxyacyl-CoA dehydrogenase / enoyl-CoA hydratase / 3-hydroxybutyryl-CoA epimerase: L2Y97_09130.
- 3-Hydroxy-5-methylhex-4-enoyl-CoA => 5-Methyl-3-oxo-4-hexenoyl-CoA. 3-Hydroxy-5-methylhex-4-enoyl-CoA + NAD+ <=> 5-Methyl-3-oxo-4-hexenoyl-CoA + NADH + H+ (R08094, EC 1.1.1.35). Catalysed by 3-hydroxyacyl-CoA dehydrogenase / enoyl-CoA hydratase / 3-hydroxybutyryl-CoA epimerase: L2Y97_09130.
- cis-2-Methyl-5-isopropylhexa-2,5-dienoyl-CoA => 3-Hydroxy-2,6-dimethyl-5-methylene-heptanoyl-CoA. cis-2-Methyl-5-isopropylhexa-2,5-dienoyl-CoA + H2O <=> 3-Hydroxy-2,6-dimethyl-5-methylene-heptanoyl-CoA (R06411, EC 4.2.1.17). Catalysed by 3-hydroxyacyl-CoA dehydrogenase / enoyl-CoA hydratase / 3-hydroxybutyryl-CoA epimerase: L2Y97_09130.
- trans-2-Methyl-5-isopropylhexa-2,5-dienoyl-CoA => 3-Hydroxy-2,6-dimethyl-5-methylene-heptanoyl-CoA. trans-2-Methyl-5-isopropylhexa-2,5-dienoyl-CoA + H2O <=> 3-Hydroxy-2,6-dimethyl-5-methylene-heptanoyl-CoA (R06412, EC 4.2.1.17). Catalysed by 3-hydroxyacyl-CoA dehydrogenase / enoyl-CoA hydratase / 3-hydroxybutyryl-CoA epimerase: L2Y97_09130.
